Pathway: Citrate cycle (TCA cycle) - Flaviramulus sp. BrNp1-15
KEGG pathway sabu00020
Organism: Flaviramulus sp. BrNp1-15 (Prokaryotes > Bacteria > Bacteroidota > Flaviramulus)
The steps and any description are KEGG's general ones. This genome's genes are matched to them by orthology.
Class: Metabolism > Carbohydrate metabolism

[Citrate cycle (TCA cycle, Krebs cycle) (module M00009, complete in this genome)]
1) Acetyl-CoA + Oxaloacetate <=> Citrate. Citrate + CoA <=> Acetyl-CoA + H2O + Oxaloacetate (R00351, EC 2.3.3.1). Catalysed by citrate synthase: MBM09_04570.
2) Citrate <=> Isocitrate. Citrate <=> cis-Aconitate + H2O (R01325, EC 4.2.1.3). Catalysed by aconitate hydratase: MBM09_06645. Then: Isocitrate <=> cis-Aconitate + H2O (R01900, EC 4.2.1.3). Catalysed by aconitate hydratase: MBM09_06645. Alternatively: Citrate <=> Isocitrate (R01324, EC 4.2.1.3). Catalysed by aconitate hydratase: MBM09_06645.
3) Isocitrate => 2-Oxoglutarate. Isocitrate + NADP+ <=> Oxalosuccinate + NADPH + H+ (R01899, EC 1.1.1.42). Catalysed by isocitrate dehydrogenase: MBM09_12075. Then: Oxalosuccinate <=> 2-Oxoglutarate + CO2 (R00268, EC 1.1.1.42). Catalysed by isocitrate dehydrogenase: MBM09_12075. Alternatively: Isocitrate + NADP+ <=> 2-Oxoglutarate + CO2 + NADPH + H+ (R00267, EC 1.1.1.42). Catalysed by isocitrate dehydrogenase: MBM09_12075.
4) 2-Oxoglutarate + Enzyme N6-(lipoyl)lysine => [Dihydrolipoyllysine-residue succinyltransferase] S-succinyldihydrolipoyllysine. 2-Oxoglutarate + Thiamin diphosphate <=> 3-Carboxy-1-hydroxypropyl-ThPP + CO2 (R00621, EC 1.2.4.2). Catalysed by 2-oxoglutarate dehydrogenase E1 component: MBM09_00490. Then: 3-Carboxy-1-hydroxypropyl-ThPP + Enzyme N6-(lipoyl)lysine <=> [Dihydrolipoyllysine-residue succinyltransferase] S-succinyldihydrolipoyllysine + Thiamin diphosphate (R03316, EC 1.2.4.2). Catalysed by 2-oxoglutarate dehydrogenase E1 component: MBM09_00490. Alternatively: 2-Oxoglutarate + Enzyme N6-(lipoyl)lysine <=> [Dihydrolipoyllysine-residue succinyltransferase] S-succinyldihydrolipoyllysine + CO2 (R01700, EC 1.2.4.2). Catalysed by 2-oxoglutarate dehydrogenase E1 component: MBM09_00490.
5) [Dihydrolipoyllysine-residue succinyltransferase] S-succinyldihydrolipoyllysine <=> Succinyl-CoA + Enzyme N6-(dihydrolipoyl)lysine. Succinyl-CoA + Enzyme N6-(dihydrolipoyl)lysine <=> CoA + [Dihydrolipoyllysine-residue succinyltransferase] S-succinyldihydrolipoyllysine (R02570, EC 2.3.1.61). Catalysed by 2-oxoglutarate dehydrogenase E2 component (dihydrolipoamide succinyltransferase): odhB (MBM09_00485), MBM09_05920.
6) Enzyme N6-(dihydrolipoyl)lysine <=> Enzyme N6-(lipoyl)lysine. Enzyme N6-(dihydrolipoyl)lysine + NAD+ <=> Enzyme N6-(lipoyl)lysine + NADH + H+ (R07618, EC 1.8.1.4). Catalysed by dihydrolipoyl dehydrogenase: lpdA (MBM09_07665), lpdA (MBM09_11415).
  Alternative to steps 4-5: 2-Oxoglutarate <=> Succinyl-CoA. 2 Reduced ferredoxin + Succinyl-CoA + CO2 + 2 H+ <=> 2 Oxidized ferredoxin + 2-Oxoglutarate + CoA (R01197, EC 1.2.7.11, 1.2.7.3). Catalysed by 2-oxoglutarate/2-oxoacid ferredoxin oxidoreductase subunit alpha: MBM09_03545; 2-oxoglutarate/2-oxoacid ferredoxin oxidoreductase subunit beta: MBM09_03550.
7) Succinyl-CoA <=> Succinate. ATP + Succinate + CoA <=> ADP + Orthophosphate + Succinyl-CoA (R00405, EC 6.2.1.5). Catalysed by succinyl-CoA synthetase alpha subunit: sucD (MBM09_09970); succinyl-CoA synthetase beta subunit: sucC (MBM09_12445).
8) Succinate <=> Fumarate. Quinone + Succinate <=> Hydroquinone + Fumarate (R02164, EC 1.3.5.1). Catalysed by succinate dehydrogenase flavoprotein subunit: MBM09_03075; succinate dehydrogenase iron-sulfur subunit: MBM09_03080; succinate dehydrogenase cytochrome b subunit: MBM09_03070.
9) Fumarate <=> (S)-Malate. (S)-Malate <=> Fumarate + H2O (R01082, EC 4.2.1.2). Catalysed by fumarate hydratase, class II: fumC (MBM09_10395).
10) (S)-Malate => Oxaloacetate. (S)-Malate + NAD+ <=> Oxaloacetate + NADH + H+ (R00342, EC 1.1.1.37). Catalysed by malate dehydrogenase: mdh (MBM09_04740). Alternatively: (S)-Malate + Quinone <=> Oxaloacetate + Hydroquinone (R00361, EC 1.1.5.4). Catalysed by malate dehydrogenase (quinone): mqo (MBM09_11105).

[Pyruvate oxidation, pyruvate => acetyl-CoA (module M00307, complete in this genome)]
1) Pyruvate + Thiamin diphosphate => 2-(alpha-Hydroxyethyl)thiamine diphosphate. Pyruvate + Thiamin diphosphate <=> 2-(alpha-Hydroxyethyl)thiamine diphosphate + CO2 (R00014, EC 1.2.4.1). Catalysed by pyruvate dehydrogenase E1 component subunit alpha: pdhA (MBM09_04075); pyruvate dehydrogenase E1 component subunit beta: MBM09_15700.
2) 2-(alpha-Hydroxyethyl)thiamine diphosphate + Enzyme N6-(lipoyl)lysine <=> [Dihydrolipoyllysine-residue acetyltransferase] S-acetyldihydrolipoyllysine + Thiamin diphosphate (R03270, EC 1.2.4.1). Catalysed by pyruvate dehydrogenase E1 component subunit alpha: pdhA; pyruvate dehydrogenase E1 component subunit beta: MBM09_15700.
3) [Dihydrolipoyllysine-residue acetyltransferase] S-acetyldihydrolipoyllysine <=> Acetyl-CoA + Enzyme N6-(dihydrolipoyl)lysine. Acetyl-CoA + Enzyme N6-(dihydrolipoyl)lysine <=> CoA + [Dihydrolipoyllysine-residue acetyltransferase] S-acetyldihydrolipoyllysine (R02569, EC 2.3.1.12). Catalysed by pyruvate dehydrogenase E2 component (dihydrolipoyllysine-residue acetyltransferase): MBM09_04080.
  Alternative to steps 1-3: Pyruvate => Acetyl-CoA. Pyruvate + CoA + NAD+ <=> Acetyl-CoA + CO2 + NADH + H+ (R00209, EC 1.2.1.104). Catalysed by pyruvate dehydrogenase E1 component subunit alpha: pdhA; pyruvate dehydrogenase E1 component subunit beta: MBM09_15700; dihydrolipoyl dehydrogenase: lpdA; pyruvate dehydrogenase E2 component (dihydrolipoyllysine-residue acetyltransferase): MBM09_04080. Alternatively: 2 Reduced ferredoxin + Acetyl-CoA + CO2 + 2 H+ <=> 2 Oxidized ferredoxin + Pyruvate + CoA (R01196, EC 1.2.7.1, 1.2.7.11). Catalysed by 2-oxoglutarate/2-oxoacid ferredoxin oxidoreductase subunit alpha: MBM09_03545; 2-oxoglutarate/2-oxoacid ferredoxin oxidoreductase subunit beta: MBM09_03550; pyruvate-ferredoxin/flavodoxin oxidoreductase: nifJ (MBM09_03535). Alternatively: Pyruvate + CoA + Oxidized flavodoxin <=> Acetyl-CoA + CO2 + Reduced flavodoxin (R10866, EC 1.2.8.1). Catalysed by pyruvate-ferredoxin/flavodoxin oxidoreductase: nifJ.
4) Enzyme N6-(dihydrolipoyl)lysine <=> Enzyme N6-(lipoyl)lysine. Reaction R07618 (lpdA), as in step 6 of module M00009.

[Further reactions]
  Oxaloacetate => Phosphoenolpyruvate. ATP + Oxaloacetate <=> ADP + Phosphoenolpyruvate + CO2 (R00341, EC 4.1.1.49). Catalysed by phosphoenolpyruvate carboxykinase (ATP): pckA (MBM09_03435), pckA (MBM09_07070).

[Modules complete in this genome]
  Citrate cycle, first carbon oxidation, oxaloacetate => 2-oxoglutarate (M00010)
  Citrate cycle, second carbon oxidation, 2-oxoglutarate => oxaloacetate (M00011)
  Gluconeogenesis, oxaloacetate => fructose-6P (M00003)
  Citrate cycle (TCA cycle, Krebs cycle) (M00009)
  Pyruvate oxidation, pyruvate => acetyl-CoA (M00307)
